MapMan bin: Photosynthesis > photophosphorylation > photosystem II > PS-II complex > reaction center complex > component CP43/PsbC
Species: Sequoiadendron giganteum
Database: MapMan bin assignment (PLAZA 5.0)
Identifier: 1.1.1.2.1.4
Parent bin: Photosynthesis > photophosphorylation > photosystem II > PS-II complex > reaction center complex

Genes assigned to this bin (1):
- SEGI_12978
